FMN biosynthesis in Gordonia neofelifaecis NRRL B-59395

Class: Cofactor biosynthesis. Proteins placed by automatic annotation (unreviewed entries).

Sub-pathway: FMN from riboflavin (ATP route)
Step 1 of 1: riboflavin kinase (EC 2.7.1.26); FAD synthase (EC 2.7.7.2). Genes: SCNU_08443 (F1YIH4)
  riboflavin + ATP = FMN + ADP + H(+) [RHEA:14357]
  FMN + ATP + H(+) = FAD + diphosphate [RHEA:17237]
